Alpha-ribazole biosynthesis in Anaeromicropila populeti

Class: Nucleoside biosynthesis. Proteins placed by automatic annotation (unreviewed entries).

Sub-pathway: alpha-ribazole from 5,6-dimethylbenzimidazole
Step 1 of 2: nicotinate-nucleotide--dimethylbenzimidazole phosphoribosyltransferase (EC 2.4.2.21). Genes: cobT (SAMN05661086_01330, A0A1I6J0R6)
  5,6-dimethylbenzimidazole + nicotinate beta-D-ribonucleotide = alpha-ribazole 5'-phosphate + nicotinate + H(+) [RHEA:11196]
